UMP biosynthesis via salvage pathway in Oryzomicrobium terrae

Class: Pyrimidine metabolism. Proteins placed by automatic annotation (unreviewed entries).

Sub-pathway: UMP from uracil
Step 1 of 1: uracil phosphoribosyltransferase (EC 2.4.2.9). Genes: upp (OTERR_18630, A0A5C1E9M8)
  UMP + diphosphate = 5-phospho-alpha-D-ribose 1-diphosphate + uracil [RHEA:13017]
